Organism: Thermanaerosceptrum fracticalcis. Proteins placed by automatic annotation (unreviewed entries).

Sub-pathway: L-leucine from 3-methyl-2-oxobutanoate
Step 1 of 4: 2-isopropylmalate synthase (EC 2.3.3.13). Genes: leuA (BR63_10155, A0A7G6E3H9)
  3-methyl-2-oxobutanoate + acetyl-CoA + H2O = (2S)-2-isopropylmalate + CoA + H(+) [RHEA:21524]
Step 2 of 4: 3-isopropylmalate dehydratase (EC 4.2.1.33). Genes: leuC (BR63_07960, A0A7G6E2E8), leuD (BR63_07965, A0A7G6E2E9), leuD (BR63_10145, A0A7G6E3H7), leuC (BR63_10150, A0A7G6E3H8), leuD (BR63_15910, A0A7G6E6C4)
  (2R,3S)-3-isopropylmalate = (2S)-2-isopropylmalate [RHEA:32287]
Step 3 of 4: 3-isopropylmalate dehydrogenase (EC 1.1.1.85). Genes: leuB (BR63_10140, A0A7G6E3H6)
  (2R,3S)-3-isopropylmalate + NAD(+) = 4-methyl-2-oxopentanoate + CO2 + NADH [RHEA:32271]
Step 4 of 4: branched-chain-amino-acid transaminase (EC 2.6.1.42). Genes: BR63_00645 (A0A7G6DYQ7)
  L-valine + 2-oxoglutarate = 3-methyl-2-oxobutanoate + L-glutamate [RHEA:24813]
  L-isoleucine + 2-oxoglutarate = (S)-3-methyl-2-oxopentanoate + L-glutamate [RHEA:24801]
  L-leucine + 2-oxoglutarate = 4-methyl-2-oxopentanoate + L-glutamate [RHEA:18321]

Pathway: L-leucine biosynthesis (amino-acid biosynthesis) in Thermanaerosceptrum fracticalcis.
